Organism: Salegentibacter echinorum. Proteins placed by automatic annotation (unreviewed entries).

Sub-pathway: CO(2) and NH(3) from urea (urease route)
Step 1 of 1: urease (EC 3.5.1.5). Genes: ureC (SAMN05444483_101109, A0A1M5BMV1), ureB (SAMN05444483_101108, A0A1M5BN26), ureA (SAMN05444483_101107, A0A1M5BND9), ureA (SAMN05444483_11333, A0A1M5K3G8), ureC (SAMN05444483_11335, A0A1M5K3N5), ureB (SAMN05444483_11334, A0A1M5K436)
  urea + 2 H2O + H(+) = hydrogencarbonate + 2 NH4(+) [RHEA:20557]

Pathway: urea degradation (nitrogen metabolism) in Salegentibacter echinorum.
